L-arginine biosynthesis in Chryseobacterium oncorhynchi

Class: Amino-acid biosynthesis. Proteins placed by automatic annotation (unreviewed entries).

Sub-pathway: N(2)-acetyl-L-ornithine from L-glutamate
Step 2 of 4: acetylglutamate kinase (EC 2.7.2.8). Genes: argB (C1638_007605, A0A316WXC0)
  N-acetyl-L-glutamate + ATP = N-acetyl-L-glutamyl 5-phosphate + ADP [RHEA:14629]
Step 3 of 4: N-acetyl-gamma-glutamyl-phosphate reductase (EC 1.2.1.38). Genes: argC (C1638_007620, A0A316WXT9)
  N-acetyl-L-glutamate 5-semialdehyde + phosphate + NADP(+) = N-acetyl-L-glutamyl 5-phosphate + NADPH + H(+) [RHEA:21588]

Sub-pathway: carbamoyl phosphate from bicarbonate
Step 1 of 1: carbamoyl-phosphate synthase (glutamine-hydrolyzing) (EC 6.3.5.5). Genes: carA (C1638_007580, A0A316X0M3)
  hydrogencarbonate + L-glutamine + 2 ATP + H2O = carbamoyl phosphate + L-glutamate + 2 ADP + phosphate + 2 H(+) [RHEA:18633]
  L-glutamine + H2O = L-glutamate + NH4(+) [RHEA:15889]
Step 1 of 1: carbamoyl-phosphate synthase (glutamine-hydrolyzing) (EC 6.3.5.5); carbamoyl-phosphate synthase (ammonia) (EC 6.3.4.16). Genes: carB (C1638_007575, A0A316WY54)
  hydrogencarbonate + L-glutamine + 2 ATP + H2O = carbamoyl phosphate + L-glutamate + 2 ADP + phosphate + 2 H(+) [RHEA:18633]
  hydrogencarbonate + NH4(+) + 2 ATP = carbamoyl phosphate + 2 ADP + phosphate + 2 H(+) [RHEA:18029]

Sub-pathway: L-arginine from L-ornithine and carbamoyl phosphate
Step 3 of 3: argininosuccinate lyase (EC 4.3.2.1). Genes: argH (C1638_007595, A0A316WYJ8)
  2-(N(omega)-L-arginino)succinate = fumarate + L-arginine [RHEA:24020]

Not placed at a step:
Member: N-succinylornithine carbamoyltransferase (EC 2.1.3.11). Genes: argF' (C1638_007610, A0A316WXD4)
  N(2)-succinyl-L-ornithine + carbamoyl phosphate = N(2)-succinyl-L-citrulline + phosphate + H(+) [RHEA:25884]
Other members. Genes: C1638_007625 (A0A316WYQ8)
